A KEGG organism pathway
Organism: Streptomyces lividans (Prokaryotes > Bacteria > Actinomycetota > Streptomyces)
Genes are placed on KEGG's reference pathway by orthology. The organism may not use every step.

## Reactions
  2,5-Dichloro-carboxymethylenebut-2-en-4-olide => 2,5-Dichloro-4-oxohex-2-enedioate. 2,5-Dichloro-carboxymethylenebut-2-en-4-olide + H2O <=> 2,5-Dichloro-4-oxohex-2-enedioate (R06835, EC 3.1.1.45). Catalysed by carboxymethylenebutenolidase: SLIV_02510, SLIV_17295.
  Chloroacetic acid => Glycolate. Chloroacetic acid + H2O <=> Glycolate + Hydrochloric acid (R05287, EC 3.8.1.2, 3.8.1.3). Catalysed by 2-haloacid dehalogenase: SLIV_35920; haloacetate dehalogenase: SLIV_03270, SLIV_33425.
  cis-2-Chloro-4-carboxymethylenebut-2-en-1,4-olide => 2-Chloromaleylacetate. cis-2-Chloro-4-carboxymethylenebut-2-en-1,4-olide + H2O <=> 2-Chloromaleylacetate (R05511, EC 3.1.1.45). Catalysed by carboxymethylenebutenolidase: SLIV_02510, SLIV_17295.
  trans-4-Carboxymethylenebut-2-en-4-olide => 2-Maleylacetate. trans-4-Carboxymethylenebut-2-en-4-olide + H2O <=> 2-Maleylacetate (R06838, EC 3.1.1.45). Catalysed by carboxymethylenebutenolidase: SLIV_02510, SLIV_17295.
  cis-4-Carboxymethylenebut-2-en-4-olide => 2-Maleylacetate. cis-4-Carboxymethylenebut-2-en-4-olide + H2O <=> 2-Maleylacetate (R03893, EC 3.1.1.45). Catalysed by carboxymethylenebutenolidase: SLIV_02510, SLIV_17295.
  Protoanemonin => cis-Acetylacrylate. Protoanemonin + H2O <=> cis-Acetylacrylate (R05510, EC 3.1.1.45). Catalysed by carboxymethylenebutenolidase: SLIV_02510, SLIV_17295.
  2,3,5-Trichlorodienelactone => 2,3,5-Trichloromaleylacetate. 2,3,5-Trichlorodienelactone + H2O <=> 2,3,5-Trichloromaleylacetate (R09136, EC 3.1.1.45). Catalysed by carboxymethylenebutenolidase: SLIV_02510, SLIV_17295.

This pathway is Chlorocyclohexane and chlorobenzene degradation - Streptomyces lividans.
KEGG pathway slv00361
Class: Metabolism > Xenobiotics biodegradation and metabolism
